# Biosynthesis of siderophore group nonribosomal peptides - Corynebacterium bovis
KEGG pathway cbov01053
Organism: Corynebacterium bovis (Prokaryotes > Bacteria > Actinomycetota > Corynebacterium)
The steps and any description are KEGG's general ones. This genome's genes are matched to them by orthology.
Only part of this genome's gene assignments is listed here.
Class: Metabolism > Metabolism of terpenoids and polyketides

[Reactions]
* Chorismate <=> Isochorismate (R01717, EC 5.4.4.2). Catalysed by isochorismate synthase: dhbC (CBOVI_04250).
* 2,3-Dihydroxybenzoate => Enterochelin. 6 ATP + 3 2,3-Dihydroxybenzoate + 3 L-Serine <=> Enterochelin + 6 AMP + 6 Diphosphate (R07644, EC 6.3.2.14). Catalysed by enterobactin synthetase component D / holo-[acyl-carrier protein] synthase: npt (CBOVI_04665); 2,3-dihydroxybenzoate---[aryl-carrier protein] ligase: dhbE2 (CBOVI_09205); L-serine---[L-seryl-carrier protein] ligase: entF (CBOVI_09220).
* Isochorismate => Salicylate. Isochorismate <=> Salicylate + Pyruvate (R06602, EC 4.2.99.21). Catalysed by salicylate synthetase: mbtI (CBOVI_00295).

[Other genes on the map]
* dhbE1 (CBOVI_00290): mycobactin salicyl-AMP ligase [K04787; EC 6.3.2.-]
* mbtB2 (CBOVI_00310): mycobactin phenyloxazoline synthetase [K04788]
* lgrD2 (CBOVI_00325): mycobactin peptide synthetase MbtF [K04792]
